Pathway: beta-Lactam resistance - Bartonella apihabitans
KEGG pathway bapa01501
Organism: Bartonella apihabitans (Prokaryotes > Bacteria > Alphaproteobacteria > Bartonella)
Genes are placed on KEGG's reference pathway by orthology. The organism may not use every step.
Class: Human Diseases > Drug resistance: antimicrobial

## Interactions and regulation (reference wiring, genes placed by orthology)
Key: -> activation, -| inhibition, => induced expression, =| repressed expression, --- binding, -+- dissociation, ..> indirect effect, -/- lost interaction, ... state change.
beta-Lactam antibiotics -| BBC0178_002520 [mrcA]/BBC0178_007570 [mrcA]/BBC0178_011020 [mrcA]; BBC0178_015230 [ftsI]; the complex of BBC0178_016770 [acrB]/BBC0178_016810 [acrB] + BBC0178_016780 [acrA]/BBC0178_016820 [acrA]

## Genes
BBC0178_008900: beta-N-acetylhexosaminidase [K01207; EC 3.2.1.52]
BBC0178_016780: membrane fusion protein, multidrug efflux system [K03585]
BBC0178_016820: RND family efflux transporter, MFP subunit [K03585]
BBC0178_015230: cell division protein FtsI (penicillin-binding protein 3) [K03587; EC 3.4.16.4]
BBC0178_002520: penicillin-binding protein 1A [K05366; EC 2.4.99.28, 3.4.16.4]
BBC0178_007570: penicillin-binding protein 1A [K05366; EC 2.4.99.28, 3.4.16.4]
BBC0178_011020: penicillin-binding protein 1A [K05366; EC 2.4.99.28, 3.4.16.4]
BBC0178_016770: multidrug efflux pump [K18138]
BBC0178_016810: hydrophobic/amphiphilic exporter-1, HAE1 family [K18138]
